Protein homeostasis > autophagy > nucleation complexes
Eragrostis curvula, MapMan bin assignment (PLAZA 5.0)

Identifier: 19.3.2
Parent bin: Protein homeostasis > autophagy
Child terms with annotated genes: Protein homeostasis > autophagy > nucleation complexes > phosphatidylinositol 3-kinase component VPS34/PI3K (2); Protein homeostasis > autophagy > nucleation complexes > regulatory component VPS30/ATG6 (2); Protein homeostasis > autophagy > nucleation complexes > auxiliary ATG6-stability component TRAF1 (3); Protein homeostasis > autophagy > nucleation complexes > regulatory kinase component VPS15 (1); Protein homeostasis > autophagy > nucleation complexes > complex-I component ATG14 (2); Protein homeostasis > autophagy > nucleation complexes > complex-II component VPS38/UVRAG (3)

Protein homeostasis > autophagy > nucleation complexes > phosphatidylinositol 3-kinase component VPS34/PI3K (2):
EJB05_08502, EJB05_08506

Protein homeostasis > autophagy > nucleation complexes > regulatory component VPS30/ATG6 (2):
EJB05_16417, EJB05_17406

Protein homeostasis > autophagy > nucleation complexes > auxiliary ATG6-stability component TRAF1 (3):
EJB05_00625, EJB05_16769, EJB05_28337

Protein homeostasis > autophagy > nucleation complexes > regulatory kinase component VPS15 (1):
EJB05_19392

Protein homeostasis > autophagy > nucleation complexes > complex-I component ATG14 (2):
EJB05_11111 EJB05_52065

Protein homeostasis > autophagy > nucleation complexes > complex-II component VPS38/UVRAG (3):
EJB05_02100, EJB05_29739, EJB05_36096
